Mild drought

Organism: Pinus taeda
Source: Plant Reactome R-PTA-9928970

Inferred computationally, by protein orthology, from the curated rice pathway; names of forms and residue numbers follow that pathway's proteins.

Part of: Flowering under drought stress
Contains the pathways:
- Drought escape (DE) via ABA-dependent pathway
- Drought escape (DE) via ABA-independent pathway

Genes (sub-pathways included) (39): PITA_000001552-RA, PITA_000002157-RA, PITA_000004436-RA, PITA_000007035-RA, PITA_000008046-RA, PITA_000008475-RA, PITA_000008946-RA, PITA_000018263-RA, PITA_000018264-RA, PITA_000018265-RA, PITA_000021805-RA, PITA_000022830-RA, PITA_000022831-RA, PITA_000027574-RA, PITA_000029102-RA, PITA_000030246-RA, PITA_000031416-RA, PITA_000033815-RA, PITA_000034759-RA, PITA_000035077-RA, PITA_000035352-RA, PITA_000038025-RA, PITA_000038430-RA, PITA_000038527-RA, PITA_000038529-RA, PITA_000042115-RA, PITA_000046884-RA, PITA_000060380-RA, PITA_000061913-RA, PITA_000062013-RA, PITA_000064736-RA, PITA_000065570-RA, PITA_000066546-RA, PITA_000069753-RA, PITA_000074773-RA, PITA_000080252-RA, PITA_000085577-RA, PITA_000087334-RA, PITA_000093764-RA